L-serine biosynthesis I

Organism: Solanum lycopersicum
Source: TomatoCyc table of 20230103 (computationally predicted pathway/genome database)

Reaction steps:
1. 3-phospho-D-glycerate + NAD+ <=> H+ + 3-phosphooxypyruvate + NADH (EC 1.1.1.95; PGLYCDEHYDROG-RXN)
   enzyme: D-3-phosphoglycerate dehydrogenase, encoded by Solyc03g112070.4, Solyc03g123830.5, Solyc10g049890.3, Solyc11g020060.2
2. L-glutamate + 3-phosphooxypyruvate <=> O-phospho-L-serine + 2-oxoglutarate (EC 2.6.1.52; PSERTRANSAM-RXN)
   enzyme: 3-phosphoserine aminotransferase, encoded by Solyc02g082830.3
3. O-phospho-L-serine + H2O => L-serine + phosphate (EC 3.1.3.3; RXN0-5114; location: periplasm (sensu Gram-negative Bacteria), cytosol)
   no enzyme is linked to this step in the database

Genes (5): Solyc03g112070, Solyc03g123830, Solyc10g049890, Solyc11g020060, Solyc02g082830

Identifier: SERSYN-PWY
Pathway class: L-serine Biosynthesis
Linked pathways: 3-phospho-D-glycerate -> glycolysis I (from glucose 6-phosphate); L-serine -> L-tryptophan biosynthesis -> glycine biosynthesis I -> L-cysteine biosynthesis I; 3-phospho-D-glycerate -> Glycolysis
Evidence in the reference record: experimental

Summary (from the reference record of this pathway):
Serine biosynthesis in plants proceeds by two pathways, the so called phosphorylated pathway and the glycolate pathway. In the phosphorylated pathway (depicted here), serine is derived from 3-phosphoglycerate, an intermediate of glycolysis. This pathway also operates in bacteria, yeast, and animals. In the glycolate pathway, which is part of photorespiration (photorespiration), serine is derived from glycolate via glycine. The glycolate pathway dominates in the photosynthetic tissues. Most of the serine produced in this pathway continues with the photorespiration pathway and is returned to Calvin cycle via hydroxypyruvate and glycerate. The phosphorylated pathway is thought to contribute to serine biosynthesis in the dark and in non-photosynthetic tissues. Genes of the phosphorylated pathway are upregulated by high salinity, flood and cold. It indicates that the phosphorylated pathway is also important in supplying serine under environmental stresses.
